L-phenylalanine biosynthesis in Aminipila butyrica

Class: Amino-acid biosynthesis. Proteins placed by automatic annotation (unreviewed entries).

Sub-pathway: phenylpyruvate from prephenate
Step 1 of 1: prephenate dehydratase (EC 4.2.1.51); chorismate mutase (EC 5.4.99.5). Genes: Ami103574_01410 (A0A858BR92)
  prephenate + H(+) = 3-phenylpyruvate + CO2 + H2O [RHEA:21648]
  chorismate = prephenate [RHEA:13897]
